# Protein modification > phosphorylation > TKL protein kinase superfamily > MLK protein kinase families > protein kinase (MLK-PP2C)

Organism: Anthoceros agrestis
Source: MapMan bin assignment (PLAZA 5.0)

Genes assigned to this bin (1):
- AagrBONN_evm.TU.Sc2ySwM_368.1033

Identifier: 18.4.1.31.3
Parent bin: Protein modification > phosphorylation > TKL protein kinase superfamily > MLK protein kinase families
